Organism: Arabidopsis thaliana
Source: MapMan bin assignment (PLAZA 5.0)

Component RPSa (2):
P40, RPSAb

Component RPS9 (2):
- AT5G15200 (Ribosomal protein S4)
- AT5G39850 (Ribosomal protein S4)

Component RPS10 (3):
AT4G25740, AT5G52650, RPS10B

Component RPS11 (3):
- AT4G30800 (Nucleic acid-binding, OB-fold-like protein)
- EMB1080 (Nucleic acid-binding, OB-fold-like protein)
- RPS11-BETA (ribosomal protein S11-beta)

Component RPS12 (2):
AT1G15930, AT2G32060

Component RPS13 (2):
RPS13A, AT3G60770

Component RPS14 (3):
- AT2G36160 (Ribosomal protein S11 family protein)
- AT3G11510 (Ribosomal protein S11 family protein)
- AT3G52580 (Ribosomal protein S11 family protein)

Component RPS15 (7):
- AT1G33850 (Ribosomal protein S19 family protein)
- AT5G63070 (Ribosomal protein S19 family protein)
- RPS15 (cytosolic ribosomal protein S15)
- AT5G09490 (Ribosomal protein S19 family protein)
- AT5G43640 (Ribosomal protein S19 family protein)
- AT5G09510 (Ribosomal protein S19 family protein)
- AT5G09500 (Ribosomal protein S19 family protein)

Component RPS15a (6):
AT2G39590 AT5G59850 RPS15A rps15ab RPS15AD rps15ae

Component RPS16 (3):
AT2G09990, AT3G04230, AT5G18380

Component RPS17 (4):
AT5G04800, AT2G05220, AT3G10610, AT2G04390

Component RPS2 (6):
- AT1G58684 (Ribosomal protein S5 family protein)
- AT1G58983 (Ribosomal protein S5 family protein)
- AT1G59359 (Ribosomal protein S5 family protein)
- AT2G41840 (Ribosomal protein S5 family protein)
- AT3G57490 (Ribosomal protein S5 family protein)
- XW6 (Ribosomal protein S5 family protein)

Component RPS18 (3):
AT1G34030, PFL, RPS18C

Component RPS19 (3):
AT3G02080 AT5G15520 AT5G61170

Component RPS20 (3):
- AT3G47370 (Ribosomal protein S10p/S20e family protein)
- AT3G45030 (Ribosomal protein S10p/S20e family protein)
- AT5G62300 (Ribosomal protein S10p/S20e family protein)

Component RPS21 (2):
- AT3G53890 (Ribosomal protein S21e)
- AT5G27700 (Ribosomal protein S21e)

Component RPS23 (2):
AT5G02960, AT3G09680

Component RPS24 (2):
- AT3G04920 (Ribosomal protein S24e family protein)
- AT5G28060 (Ribosomal protein S24e family protein)

Component RPS25 (4):
AT2G16360 AT2G21580 AT4G34555 AT4G39200

Component RPS26 (3):
AT2G40510, AT2G40590, AT3G56340

Component RPS27 (4):
RS27A, AT2G45710, AT5G47930, AT3G61111

Component RPS27a (3):
- AT1G23410 (Ribosomal protein S27a / Ubiquitin family protein)
- UBQ5 (ubiquitin 5)
- UBQ6 (ubiquitin 6)

Component RPS3 (3):
AT2G31610 AT3G53870 AT5G35530

Component RPS28 (3):
- AT3G10090 (Nucleic acid-binding, OB-fold-like protein)
- RPS28 (ribosomal protein S28)
- AT5G03850 (Nucleic acid-binding, OB-fold-like protein)

Component RPS29 (3):
- AT4G33865 (Ribosomal protein S14p/S29e family protein)
- AT3G44010 (Ribosomal protein S14p/S29e family protein)
- AT3G43980 (Ribosomal protein S14p/S29e family protein)

Component RPS30 (3):
AT4G29390, AT2G19750, AT5G56670

Associated component RACK1 (3):
- RACK1B_AT (receptor for activated C kinase 1B)
- ATARCA (Transducin/WD40 repeat-like superfamily protein)
- RACK1C_AT (receptor for activated C kinase 1C)

Component RPS3a (2):
AT3G04840, AT4G34670

Component RPS4 (3):
- AT5G58420 (Ribosomal protein S4 (RPS4A) family protein)
- AT5G07090 (Ribosomal protein S4 (RPS4A) family protein)
- AT2G17360 (Ribosomal protein S4 (RPS4A) family protein)

Component RPS5 (2):
- RPS5A (ribosomal protein 5A)
- RPS5B (ribosomal protein 5B)

Component RPS6 (2):
EMB3010, RPS6

Component RPS7 (3):
- AT3G02560 (Ribosomal protein S7e family protein)
- AT5G16130 (Ribosomal protein S7e family protein)
- AT1G48830 (Ribosomal protein S7e family protein)

Component RPS8 (2):
AT5G20290, AT5G59240

MapMan bin: Protein biosynthesis > ribosome biogenesis > small ribosomal subunit (SSU) > SSU proteome
Identifier: 17.1.3.1
Parent bin: Protein biosynthesis > ribosome biogenesis > small ribosomal subunit (SSU)
Child terms with annotated genes: Protein biosynthesis > ribosome biogenesis > small ribosomal subunit (SSU) > SSU proteome > component RPSa (2); Protein biosynthesis > ribosome biogenesis > small ribosomal subunit (SSU) > SSU proteome > component RPS9 (2); Protein biosynthesis > ribosome biogenesis > small ribosomal subunit (SSU) > SSU proteome > component RPS10 (3); Protein biosynthesis > ribosome biogenesis > small ribosomal subunit (SSU) > SSU proteome > component RPS11 (3); Protein biosynthesis > ribosome biogenesis > small ribosomal subunit (SSU) > SSU proteome > component RPS12 (2); Protein biosynthesis > ribosome biogenesis > small ribosomal subunit (SSU) > SSU proteome > component RPS13 (2); Protein biosynthesis > ribosome biogenesis > small ribosomal subunit (SSU) > SSU proteome > component RPS14 (3); Protein biosynthesis > ribosome biogenesis > small ribosomal subunit (SSU) > SSU proteome > component RPS15 (7); Protein biosynthesis > ribosome biogenesis > small ribosomal subunit (SSU) > SSU proteome > component RPS15a (6); Protein biosynthesis > ribosome biogenesis > small ribosomal subunit (SSU) > SSU proteome > component RPS16 (3); Protein biosynthesis > ribosome biogenesis > small ribosomal subunit (SSU) > SSU proteome > component RPS17 (4); Protein biosynthesis > ribosome biogenesis > small ribosomal subunit (SSU) > SSU proteome > component RPS2 (6); Protein biosynthesis > ribosome biogenesis > small ribosomal subunit (SSU) > SSU proteome > component RPS18 (3); Protein biosynthesis > ribosome biogenesis > small ribosomal subunit (SSU) > SSU proteome > component RPS19 (3); Protein biosynthesis > ribosome biogenesis > small ribosomal subunit (SSU) > SSU proteome > component RPS20 (3); Protein biosynthesis > ribosome biogenesis > small ribosomal subunit (SSU) > SSU proteome > component RPS21 (2); Protein biosynthesis > ribosome biogenesis > small ribosomal subunit (SSU) > SSU proteome > component RPS23 (2); Protein biosynthesis > ribosome biogenesis > small ribosomal subunit (SSU) > SSU proteome > component RPS24 (2); Protein biosynthesis > ribosome biogenesis > small ribosomal subunit (SSU) > SSU proteome > component RPS25 (4); Protein biosynthesis > ribosome biogenesis > small ribosomal subunit (SSU) > SSU proteome > component RPS26 (3); Protein biosynthesis > ribosome biogenesis > small ribosomal subunit (SSU) > SSU proteome > component RPS27 (4); Protein biosynthesis > ribosome biogenesis > small ribosomal subunit (SSU) > SSU proteome > component RPS27a (3); Protein biosynthesis > ribosome biogenesis > small ribosomal subunit (SSU) > SSU proteome > component RPS3 (3); Protein biosynthesis > ribosome biogenesis > small ribosomal subunit (SSU) > SSU proteome > component RPS28 (3); Protein biosynthesis > ribosome biogenesis > small ribosomal subunit (SSU) > SSU proteome > component RPS29 (3); Protein biosynthesis > ribosome biogenesis > small ribosomal subunit (SSU) > SSU proteome > component RPS30 (3); Protein biosynthesis > ribosome biogenesis > small ribosomal subunit (SSU) > SSU proteome > associated component RACK1 (3); Protein biosynthesis > ribosome biogenesis > small ribosomal subunit (SSU) > SSU proteome > component RPS3a (2); Protein biosynthesis > ribosome biogenesis > small ribosomal subunit (SSU) > SSU proteome > component RPS4 (3); Protein biosynthesis > ribosome biogenesis > small ribosomal subunit (SSU) > SSU proteome > component RPS5 (2); Protein biosynthesis > ribosome biogenesis > small ribosomal subunit (SSU) > SSU proteome > component RPS6 (2); Protein biosynthesis > ribosome biogenesis > small ribosomal subunit (SSU) > SSU proteome > component RPS7 (3); Protein biosynthesis > ribosome biogenesis > small ribosomal subunit (SSU) > SSU proteome > component RPS8 (2)
